2382163.3 (emmamglass/ProbioticsAndWomensHealth): Glutathione metabolism
Organism: Streptococcus koreensis
5 reactions and 6 genes.
The model file names no subsystems; reactions are grouped by the subsystem or pathway that their identifiers have in BiGG, VMH, KEGG or MetaCyc, so a group may be only a fragment of its pathway.
Identifiers like ski:D7D50_09055 are KEGG genes, often of other species, which seem to stand in for this genome's matching genes.

1. Cytosol Aminopeptidase (rxn31689_c), EC 3.4.11.1, 3.4.11.2, 3.4.11.23
   R-S-Cysteinylglycine + H2O <=> Glycine + R-S-Alanine  (cytosol)
   Genes: ski:D7D50_09055

2. L-cysteinylglycine dipeptidase (rxn32991_c), EC 3.4.11.1, 3.4.11.2, 3.4.11.23
   Cys-Gly + H2O <=> Glycine + L-Cysteine  (cytosol)
   Genes: ski:D7D50_09055

3. Gamma-Glutamylcysteine Synthetase (rxn27893_c), EC 6.3.2.2
   L-Cysteine + ATP + L-Glutamate => gamma-Glutamylcysteine + ADP + Phosphate + H+  (cytosol)
   Genes: sig:N596_09060 or sgy:Sgly_0924

4. Glutathione Reductase (Nadph) (rxn32133_c), EC 1.6.4.2, 1.8.1.7
   Oxidized glutathione + NADPH + H+ <=> NADP + 2 GSH  (cytosol)
   Genes: sig:N596_04330 or llm:llmg_2331

5. GLUTATHIONE PEROXIDASE 6 (rxn33349_c), EC 1.11.1.9
   H2O2 + 2 GSH => 2 H2O + Oxidized glutathione  (cytosol)
   Genes: ski:D7D50_04525